Escherichia coli SCU-109

Carbohydrate-active enzymes of this genome, by CAZy family (locus or protein name [GenBank protein]).
Taxonomy ID: 562
Lineage: cellular organisms; Bacteria; Pseudomonadati; Pseudomonadota; Gammaproteobacteria; Enterobacterales; Enterobacteriaceae; Escherichia
Glycoside Hydrolases (GH) in 47 proteins; GlycosylTransferases (GT) in 42 proteins; Carbohydrate Esterases (CE) in 6 proteins; Carbohydrate-Binding Modules (CBM) in 8 proteins

GH1 (3): HHJ27_17135 (AscB) [QJG08938.1]; HHJ27_18025 (BglA) [QJG09108.1]; HHJ27_11170 [QJG07856.1]
GH2 (3): HHJ27_04835 (LacZ) [QJG06685.1]; HHJ27_11445 (UidA) [QJG07908.1]; HHJ27_19375 (EbgA) [QJG09343.1]
GH3 (2): HHJ27_14455 (BglX) [QJG08439.1]; HHJ27_08820 (NagZ) [QJG07422.1]
GH4 (3): HHJ27_12050 (CelF) [QJG08021.1]; HHJ27_01330 (MelA) [QJG06063.1]; HHJ27_22520 [QJG09929.1]
GH8 (1): HHJ27_21610 (BcsZ) [QJG09762.1]
GH13 (3): HHJ27_13060 (AmyA) [QJG08209.1]; HHJ27_01960 (TreC) [QJG06180.1]; HHJ27_21840 (MalS) [QJG09805.1]
GH23 (4): HHJ27_18365 (MltC) [QJG10302.1]; HHJ27_16480 (MltF) [QJG08825.1]; HHJ27_03010 (SltY) [QJG06361.1]; HHJ27_09175 (EmtA) [QJG07492.1]
GH23+CBM50+CBM50 (1): HHJ27_04160 (MltD) [QJG06569.1]
GH24 (1): HHJ27_10145 [QJG07665.1]
GH25 (1): HHJ27_14300 [QJG08410.1]
GH31 (3): HHJ27_07405 [QJG07156.1]; HHJ27_22320 (YicI) [QJG09895.1]; HHJ27_23495 (YihQ) [QJG10101.1]
GH32 (1): HHJ27_15535 [QJG08647.1]
GH36 (1): HHJ27_18430 [QJG09179.1]
GH37 (2): HHJ27_09225 (TreA) [QJG07501.1]; HHJ27_21550 (TreF) [QJG09750.1]
GH63 (1): HHJ27_19395 (YgjK) [QJG09347.1]
GH73 (1): HHJ27_08685 (FlgJ) [QJG07395.1]
GH77 (1): HHJ27_20935 (MalQ) [QJG09639.1]
GH102 (1): HHJ27_17670 (MltA) [QJG09042.1]
GH103 (1): HHJ27_17060 (MltB) [QJG08924.1]
GH104 (2): HHJ27_00070 [QJG05838.1]; HHJ27_07045 [QJG07085.1]
GH127 (1): HHJ27_21915 [QJG09819.1]
GH186 (2): HHJ27_08520 (MdoG) [QJG10221.1]; HHJ27_10530 (OpgD) [QJG07740.1]
GHnc (4): HHJ27_24220 [QJG10414.1]; HHJ27_21835 [QJG09804.1]; HHJ27_16830 [QJG08883.1]; HHJ27_08770 (YceG) [QJG07412.1]
GT2 (10): HHJ27_08420 (PgaC) [QJG07346.1]; HHJ27_14080 (WcaA) [QJG08369.1]; HHJ27_04915 [QJG06699.1]; HHJ27_22090 (WaaH) [QJG09852.1]; HHJ27_08525 (MdoH) [QJG07364.1]; HHJ27_14060 (WcaE) [QJG08365.1]; HHJ27_13950 (fragment) [QJG10278.1]; HHJ27_15065 (ArnC) [QJG08555.1]; HHJ27_21620 (BcsA) [QJG09764.1]; HHJ27_13935 [QJG08343.1]
GT4 (5): HHJ27_14005 (WcaL) [QJG08355.1]; HHJ27_22155 [QJG09864.1]; HHJ27_14070 (WcaC) [QJG08367.1]; HHJ27_14035 (WcaI) [QJG08361.1]; HHJ27_13940 [QJG08344.1]
GT5 (1): HHJ27_21005 (GlgA) [QJG09651.1]
GT8 (3): HHJ27_22145 (WaaO) [QJG09862.1]; HHJ27_22140 [QJG09861.1]; HHJ27_22130 [QJG09859.1]
GT9 (3): HHJ27_22115 (RfaC) [QJG09857.1]; HHJ27_22110 (RfaF) [QJG09856.1]; HHJ27_22160 (RfaQ) [QJG09865.1]
GT19 (1): HHJ27_04010 (LpxB) [QJG06545.1]
GT20 (1): HHJ27_12880 (OtsA) [QJG08179.1]
GT26 (1): HHJ27_23065 (RffM) [QJG10027.1]
GT28 (1): HHJ27_03570 (MurG) [QJG06463.1]
GT30 (1): HHJ27_22165 (WaaA) [QJG09866.1]
GT35 (2): HHJ27_20940 (MalP) [QJG09640.1]; HHJ27_21000 (GlgP) [QJG09650.1]
GT51 (4): HHJ27_16285 (PbpC) [QJG08786.1]; HHJ27_20825 (MrcA) [QJG09617.1]; HHJ27_03850 (MrcB) [QJG06514.1]; HHJ27_20015 (MtgA) [QJG09466.1]
GT56 (1): HHJ27_23055 (RffT) [QJG10025.1]
GT83 (1): HHJ27_15080 (ArnT) [QJG08558.1]
GT107+GT107 (1): HHJ27_18720 [QJG09224.1]
GT119 (2): HHJ27_06170 (MrdB) [QJG06938.1]; HHJ27_03565 (FtsW) [QJG06462.1]
GT120 (1): HHJ27_23060 (WzyE) [QJG10026.1]
GT121 (1): HHJ27_22120 [QJG09858.1]
GT122 (1): HHJ27_13945 [QJG08345.1]
GTnc (1): HHJ27_05815 (NrfB) [QJG06870.1]
CE4+GH153 (1): HHJ27_08425 (PgaB) [QJG07347.1]
CE8 (1): HHJ27_06835 [QJG07050.1]
CE9 (2): HHJ27_06325 (NagA) [QJG06961.1]; HHJ27_19660 (NagA) [QJG09399.1]
CE11 (1): HHJ27_03600 (LpxC) [QJG06469.1]
CEnc (1): HHJ27_12045 (ChbG) [QJG08020.1]
CBM34+GH13 (1): HHJ27_05105 (MalZ) [QJG06734.1]
CBM48+GH13 (2): HHJ27_21020 (GlgB) [QJG09654.1]; HHJ27_21015 (GlgX) [QJG09653.1]
CBM50 (4): HHJ27_12690 (MepM) [QJG08144.1]; HHJ27_17840 [QJG09072.1]; HHJ27_17305 (NlpD) [QJG08972.1]; HHJ27_16865 (KbP) [QJG08890.1]